Organism: Rhodoblastus SSC7, genome GCA_013693735.1 (Alphaproteobacteria); 2 of 8 orthologous groups of one pathway present.

- CysE, Serine acetyltransferase (COG1045; EC 2.3.1.30): HZY79_10045 (QLP97661.1, 278 aa), HZY79_15360 (QLP98473.1, 1322 aa)
  L-serine + acetyl-CoA = O-acetyl-L-serine + CoA
- CysK, Cysteine synthase (COG0031; EC 2.5.1.47): HZY79_01460 (QLP96330.1, 341 aa), HZY79_12800 (QLP98069.1, 347 aa)
  O-acetyl-L-serine + hydrogen sulfide = L-cysteine + acetate
Not found in this genome: CysN (COG2895), MET3 (COG2046), CysC (COG0529), CysH (COG0175), CysJ (COG0369), CysI (COG0155)

Pathway or system: Cysteine biosynthesis.
